Organism: Trypanosoma equiperdum. Proteins placed by automatic annotation (unreviewed entries).

Sub-pathway: 5,6,7,8-tetrahydrofolate from 7,8-dihydrofolate
Step 1 of 1: dihydrofolate reductase (EC 1.5.1.3); thymidylate synthase (EC 2.1.1.45). Genes: TEOVI_000429000 (A0A1G4IK32)
  (6S)-5,6,7,8-tetrahydrofolate + NADP(+) = 7,8-dihydrofolate + NADPH + H(+) [RHEA:15009]
  dUMP + (6R)-5,10-methylene-5,6,7,8-tetrahydrofolate = 7,8-dihydrofolate + dTMP [RHEA:12104]

Pathway: tetrahydrofolate biosynthesis (cofactor biosynthesis) in Trypanosoma equiperdum.
